Organism: Ceratophyllum demersum
Source: MapMan bin assignment (PLAZA 5.0)

Genes assigned to this bin (1):
- CDE02G4247

MapMan bin: RNA biosynthesis > RNA polymerase II-dependent transcription > transcription co-activation > SAGA complex > SPT recruitment module > component SPT3/TAF13
Identifier: 15.3.4.3.3.5
Parent bin: RNA biosynthesis > RNA polymerase II-dependent transcription > transcription co-activation > SAGA complex > SPT recruitment module
